EMBL GEMs Sphingobacterium psychroaquaticum DSM 22418: Nucleotide Metabolism
Organism: Sphingobacterium psychroaquaticum DSM 22418
3 reactions and 3 genes.
The model file names no subsystems; reactions are grouped by the subsystem or pathway that their identifiers have in BiGG, VMH, KEGG or MetaCyc, so a group may be only a fragment of its pathway.

- AMP + Inorganic triphosphate <=> ADP + Diphosphate in the cytosol. Adenylate kinase (Inorganic triphosphate) (EC 2.7.4.3), encoded by WP_085471630.1.
- ATP + Ammonium + UTP => ADP + CTP + 2 H+ + Phosphate in the cytosol. CTP synthase  NH3 (EC 6.3.4.2), encoded by WP_085472078.1.
- H+ + H2O + 5-Methylcytosine <=> Ammonium + Thymine in the cytosol. 5-Methylcytosine aminohydrolase (EC 3.5.4.1), encoded by WP_085473168.1.

Genes: WP_085471630.1, WP_085472078.1, WP_085473168.1